Organism: Mus musculus (translated from human by orthology)

Regulation collected from pathway and interaction resources:
- Ar (Androgen receptor) regulates transcription of [this gene product] [HTRIdb; PMID 20610535]
- E2f4 (Transcription factor E2F4) regulates transcription of [this gene product] [HTRIdb; PMID 17531812]
- Binding partners, no direction known: Ap3s1 [HINT, HPRD; PMID 15469849, 33961781]; Arf1 [HPRD, SPIKE; PMID 11926829, 16189514]; Arf6 [HPRD, SPIKE; PMID 11926829, 16189514]

Target: Ap3d1
Identifier: O54774
Protein name: AP-3 complex subunit delta-1